MapMan bin: Protein biosynthesis > aminoacyl-tRNA synthetase activities > glutamyl-tRNA-dependent amidotransferase complex
Species: Asparagus officinalis
Database: MapMan bin assignment (PLAZA 5.0)
Identifier: 17.2.8
Parent bin: Protein biosynthesis > aminoacyl-tRNA synthetase activities
Child terms with annotated genes: Protein biosynthesis > aminoacyl-tRNA synthetase activities > glutamyl-tRNA-dependent amidotransferase complex > component GatA (1); Protein biosynthesis > aminoacyl-tRNA synthetase activities > glutamyl-tRNA-dependent amidotransferase complex > component GatB (1); Protein biosynthesis > aminoacyl-tRNA synthetase activities > glutamyl-tRNA-dependent amidotransferase complex > component GatC (1)

Protein biosynthesis > aminoacyl-tRNA synthetase activities > glutamyl-tRNA-dependent amidotransferase complex > component GatA (1):
evm.TU.AsparagusV1_03.93.V1.1

Protein biosynthesis > aminoacyl-tRNA synthetase activities > glutamyl-tRNA-dependent amidotransferase complex > component GatB (1):
evm.TU.AsparagusV1_04.228.V1.1

Protein biosynthesis > aminoacyl-tRNA synthetase activities > glutamyl-tRNA-dependent amidotransferase complex > component GatC (1):
evm.TU.AsparagusV1_05.969.V1.1
